phycoerythrobilin biosynthesis I in Microchloropsis gaditana
Subsystem of 16bestgem Nannochloropsis gaditana, a genome-scale metabolic model of Microchloropsis gaditana. It holds 3 reactions and 3 genes.

- 6 a reduced ferredoxin [iron-sulfur] cluster + 8 H+ + protoheme + 3 dioxygen -> (Z,Z)-biliverdin-IX α + Fe2+ + carbon monoxide + 6 an oxidized ferredoxin [iron-sulfur] cluster + 3 H2O in the cytosol. RXN-17523, encoded by Naga_100502g2.
- (Z,Z)-biliverdin-IX α + 2 a reduced ferredoxin [iron-sulfur] cluster + 2 H+ -> 15,16-dihydrobiliverdin + 2 an oxidized ferredoxin [iron-sulfur] cluster in the cytosol. 15,16-dihydrobiliverdin:ferredoxin oxidoreductase, encoded by Naga_100113g16.
- 15,16-dihydrobiliverdin + 2 a reduced ferredoxin [iron-sulfur] cluster + 2 H+ -> (3Z)-phycoerythrobilin + 2 an oxidized ferredoxin [iron-sulfur] cluster in the cytosol. phycoerythrobilin:ferredoxin oxidoreductase, encoded by Naga_100008g33.

Genes: Naga_100113g16, Naga_100008g33, Naga_100502g2